Triacylglycerol biosynthesis in Penicillium antarcticum

Class: Glycerolipid metabolism. Proteins placed by automatic annotation (unreviewed entries).

Member: diacylglycerol O-acyltransferase (EC 2.3.1.20). Genes: PENANT_c003G02671 (A0A1V6QI35)
  an acyl-CoA + a 1,2-diacyl-sn-glycerol = a triacyl-sn-glycerol + CoA [RHEA:10868]
